Coenzyme metabolism > chlorophyll metabolism > chlorophyll biosynthesis > chlorophyll synthase (CHLG)
Salvia bowleyana, MapMan bin assignment (PLAZA 5.0)

Identifier: 7.13.1.5
Parent bin: Coenzyme metabolism > chlorophyll metabolism > chlorophyll biosynthesis

Genes assigned to this bin (1):
- SalBow5G3053
